Purine metabolism - Coccidioides immitis
KEGG pathway cim00230
Organism: Coccidioides immitis (Eukaryotes > Fungi > Ascomycetes > Eurotiomycetes)
Genes are placed on KEGG's reference pathway by orthology. The organism may not use every step.
Class: Metabolism > Nucleotide metabolism

De novo purine biosynthesis, PRPP + glutamine => IMP (module M00048, complete in this genome):
1. 5-Phospho-alpha-D-ribose 1-diphosphate + L-Glutamine => 5-Phosphoribosylamine. 5-Phosphoribosylamine + Diphosphate + L-Glutamate <=> L-Glutamine + 5-Phospho-alpha-D-ribose 1-diphosphate + H2O (R01072, EC 2.4.2.14). Catalysed by amidophosphoribosyltransferase: CIMG_10140.
2. 5-Phosphoribosylamine => 5'-Phosphoribosylglycinamide. ATP + 5-Phosphoribosylamine + Glycine <=> ADP + Orthophosphate + 5'-Phosphoribosylglycinamide (R04144, EC 6.3.4.13). Catalysed by phosphoribosylamine--glycine ligase / phosphoribosylformylglycinamidine cyclo-ligase: CIMG_02796.
3. 5'-Phosphoribosylglycinamide => 5'-Phosphoribosyl-N-formylglycinamide. 10-Formyltetrahydrofolate + 5'-Phosphoribosylglycinamide <=> Tetrahydrofolate + 5'-Phosphoribosyl-N-formylglycinamide (R04325, EC 2.1.2.2). Catalysed by phosphoribosylglycinamide formyltransferase: CIMG_04790.
4. 5'-Phosphoribosyl-N-formylglycinamide => 2-(Formamido)-N1-(5'-phosphoribosyl)acetamidine. ATP + 5'-Phosphoribosyl-N-formylglycinamide + L-Glutamine + H2O <=> ADP + Orthophosphate + 2-(Formamido)-N1-(5'-phosphoribosyl)acetamidine + L-Glutamate (R04463, EC 6.3.5.3). Catalysed by phosphoribosylformylglycinamidine synthase: CIMG_06470.
5. 2-(Formamido)-N1-(5'-phosphoribosyl)acetamidine => Aminoimidazole ribotide. ATP + 2-(Formamido)-N1-(5'-phosphoribosyl)acetamidine <=> ADP + Orthophosphate + Aminoimidazole ribotide (R04208, EC 6.3.3.1). Catalysed by phosphoribosylamine--glycine ligase / phosphoribosylformylglycinamidine cyclo-ligase: CIMG_02796.
6. Aminoimidazole ribotide => 5-Carboxyamino-1-(5-phospho-D-ribosyl)imidazole. Reaction R07404. No gene is listed for this step.
7. 5-Carboxyamino-1-(5-phospho-D-ribosyl)imidazole <=> 1-(5-Phospho-D-ribosyl)-5-amino-4-imidazolecarboxylate. Reaction R07405. No gene is listed for this step.
Alternative to steps 6-7: Aminoimidazole ribotide <=> 1-(5-Phospho-D-ribosyl)-5-amino-4-imidazolecarboxylate. 1-(5-Phospho-D-ribosyl)-5-amino-4-imidazolecarboxylate <=> Aminoimidazole ribotide + CO2 (R04209, EC 4.1.1.21). Catalysed by phosphoribosylaminoimidazole carboxylase: CIMG_00790.
8. 1-(5-Phospho-D-ribosyl)-5-amino-4-imidazolecarboxylate <=> 1-(5'-Phosphoribosyl)-5-amino-4-(N-succinocarboxamide)-imidazole. ATP + 1-(5-Phospho-D-ribosyl)-5-amino-4-imidazolecarboxylate + L-Aspartate <=> ADP + Orthophosphate + 1-(5'-Phosphoribosyl)-5-amino-4-(N-succinocarboxamide)-imidazole (R04591, EC 6.3.2.6). Catalysed by phosphoribosylaminoimidazole-succinocarboxamide synthase: CIMG_00413.
9. 1-(5'-Phosphoribosyl)-5-amino-4-(N-succinocarboxamide)-imidazole <=> 1-(5'-Phosphoribosyl)-5-amino-4-imidazolecarboxamide. 1-(5'-Phosphoribosyl)-5-amino-4-(N-succinocarboxamide)-imidazole <=> Fumarate + 1-(5'-Phosphoribosyl)-5-amino-4-imidazolecarboxamide (R04559, EC 4.3.2.2). Catalysed by adenylosuccinate lyase: CIMG_04195.
10. 1-(5'-Phosphoribosyl)-5-amino-4-imidazolecarboxamide => 1-(5'-Phosphoribosyl)-5-formamido-4-imidazolecarboxamide. 10-Formyltetrahydrofolate + 1-(5'-Phosphoribosyl)-5-amino-4-imidazolecarboxamide <=> Tetrahydrofolate + 1-(5'-Phosphoribosyl)-5-formamido-4-imidazolecarboxamide (R04560, EC 2.1.2.3). Catalysed by phosphoribosylaminoimidazolecarboxamide formyltransferase / IMP cyclohydrolase: CIMG_09571.
11. 1-(5'-Phosphoribosyl)-5-formamido-4-imidazolecarboxamide <=> IMP. IMP + H2O <=> 1-(5'-Phosphoribosyl)-5-formamido-4-imidazolecarboxamide (R01127, EC 3.5.4.10). Catalysed by phosphoribosylaminoimidazolecarboxamide formyltransferase / IMP cyclohydrolase: CIMG_09571.

Adenine ribonucleotide degradation, AMP => Urate (module M00958, complete in this genome):
1. AMP => IMP. AMP + H2O <=> IMP + Ammonia (R00181, EC 3.5.4.6). Catalysed by AMP deaminase: CIMG_02288.
2. IMP => Inosine. IMP + H2O <=> Inosine + Orthophosphate (R01126, EC 3.1.3.99, 3.1.3.-). Catalysed by IMP and pyridine-specific 5'-nucleotidase: CIMG_08882.
3. From the substrate of step 1: AMP => Adenosine. Reaction R00183. No gene is listed for this step.
4. Adenosine => Inosine. Adenosine + H2O <=> Inosine + Ammonia (R01560, EC 3.5.4.4). Catalysed by adenosine deaminase CECR1: CIMG_04330, CIMG_01662.
5. Inosine <=> Hypoxanthine. Inosine + Orthophosphate <=> Hypoxanthine + alpha-D-Ribose 1-phosphate (R01863, EC 2.4.2.1). Catalysed by purine-nucleoside phosphorylase: CIMG_02566.
6. Hypoxanthine => Xanthine. Hypoxanthine + NAD+ + H2O <=> Xanthine + NADH + H+ (R01768, EC 1.17.1.4). Catalysed by xanthine dehydrogenase/oxidase: CIMG_01495. Alternatively: Hypoxanthine + Oxygen + H2O <=> Xanthine + Hydrogen peroxide (R01769, EC 1.17.3.2). Catalysed by xanthine dehydrogenase/oxidase: CIMG_01495.
7. Xanthine => Urate. Xanthine + NAD+ + H2O <=> Urate + NADH + H+ (R02103, EC 1.17.1.4). Catalysed by xanthine dehydrogenase/oxidase: CIMG_01495. Alternatively: Xanthine + H2O + Oxygen <=> Urate + Hydrogen peroxide (R02107, EC 1.17.3.2). Catalysed by xanthine dehydrogenase/oxidase: CIMG_01495.

Adenine ribonucleotide biosynthesis, IMP => ADP,ATP (module M00049, complete in this genome):
1. IMP => N6-(1,2-Dicarboxyethyl)-AMP. GTP + IMP + L-Aspartate <=> GDP + Orthophosphate + N6-(1,2-Dicarboxyethyl)-AMP (R01135, EC 6.3.4.4). Catalysed by adenylosuccinate synthase: CIMG_03337.
2. N6-(1,2-Dicarboxyethyl)-AMP => AMP. N6-(1,2-Dicarboxyethyl)-AMP <=> Fumarate + AMP (R01083, EC 4.3.2.2). Catalysed by adenylosuccinate lyase: CIMG_04195.
3. AMP <=> ADP. ATP + AMP <=> 2 ADP (R00127, EC 2.7.4.3). Catalysed by adenylate kinase: CIMG_02525; adenylate kinase: CIMG_06363. Alternatively: Nucleoside triphosphate + AMP <=> NDP + ADP (R00333, EC 2.7.4.10). Catalysed by nucleoside-triphosphate--adenylate kinase: CIMG_04815.
4. ADP <=> ATP. ATP + NDP <=> ADP + Nucleoside triphosphate (R00331, EC 2.7.4.6). Catalysed by nucleoside-diphosphate kinase: CIMG_06562.

Guanine ribonucleotide biosynthesis, IMP => GDP,GTP (module M00050, complete in this genome):
1. IMP => Xanthosine 5'-phosphate. IMP + NAD+ + H2O <=> Xanthosine 5'-phosphate + NADH + H+ (R01130, EC 1.1.1.205). Catalysed by IMP dehydrogenase: CIMG_04496.
2. Xanthosine 5'-phosphate => GMP. ATP + Xanthosine 5'-phosphate + Ammonia <=> AMP + Diphosphate + GMP (R01230, EC 6.3.5.2). Catalysed by GMP synthase (glutamine-hydrolysing): CIMG_09582. Alternatively: ATP + Xanthosine 5'-phosphate + L-Glutamine + H2O <=> AMP + Diphosphate + GMP + L-Glutamate (R01231, EC 6.3.5.2). Catalysed by GMP synthase (glutamine-hydrolysing): CIMG_09582.
3. GMP <=> GDP. ATP + GMP <=> ADP + GDP (R00332, EC 2.7.4.8). Catalysed by guanylate kinase: CIMG_07197.
4. GDP <=> GTP. ATP + GDP <=> ADP + GTP (R00330, EC 2.7.4.6). Catalysed by nucleoside-diphosphate kinase: CIMG_06562.

Deoxyribonucleotide biosynthesis, ADP/GDP/CDP/UDP => dATP/dGTP/dCTP/dUTP (module M00053, complete in this genome):
1. ADP => dADP. dADP + Thioredoxin disulfide + H2O <=> Thioredoxin + ADP (R02017, EC 1.17.4.1). Catalysed by ribonucleoside-diphosphate reductase subunit M1: CIMG_04098; ribonucleoside-diphosphate reductase subunit M2: CIMG_09346.
2. dADP <=> dATP. ATP + dADP <=> ADP + dATP (R01137, EC 2.7.4.6). Catalysed by nucleoside-diphosphate kinase: CIMG_06562.
3. New starting compound: GDP => dGDP. dGDP + Thioredoxin disulfide + H2O <=> GDP + Thioredoxin (R02019, EC 1.17.4.1). Catalysed by ribonucleoside-diphosphate reductase subunit M1: CIMG_04098; ribonucleoside-diphosphate reductase subunit M2: CIMG_09346.
4. dGDP <=> dGTP. ATP + dGDP <=> ADP + dGTP (R01857, EC 2.7.4.6). Catalysed by nucleoside-diphosphate kinase: CIMG_06562.
5. New starting compound: CDP => dCDP. dCDP + Thioredoxin disulfide + H2O <=> Thioredoxin + CDP (R02024, EC 1.17.4.1). Catalysed by ribonucleoside-diphosphate reductase subunit M1: CIMG_04098; ribonucleoside-diphosphate reductase subunit M2: CIMG_09346.
6. dCDP => dCTP. ATP + dCDP <=> ADP + dCTP (R02326, EC 2.7.4.6). Catalysed by nucleoside-diphosphate kinase: CIMG_06562.
7. New starting compound: UDP => dUDP. dUDP + Thioredoxin disulfide + H2O <=> Thioredoxin + UDP (R02018, EC 1.17.4.1). Catalysed by ribonucleoside-diphosphate reductase subunit M1: CIMG_04098; ribonucleoside-diphosphate reductase subunit M2: CIMG_09346.
8. dUDP => dUTP. ATP + dUDP <=> ADP + dUTP (R02331, EC 2.7.4.6). Catalysed by nucleoside-diphosphate kinase: CIMG_06562.

Purine degradation, xanthine => urea (module M00546, partly present):
1. Xanthine => Urate. Reaction R02103 (CIMG_01495), as in step 7 of module M00958. Alternatively: Reaction R02107 (CIMG_01495), as in step 7 of module M00958.
2. Urate => 5-Hydroxyisourate. Urate + Oxygen + H2O <=> 5-Hydroxyisourate + Hydrogen peroxide (R02106, EC 1.7.3.3). Catalysed by urate oxidase: CIMG_04344.
3. 5-Hydroxyisourate => 5-Hydroxy-2-oxo-4-ureido-2,5-dihydro-1H-imidazole-5-carboxylate. 5-Hydroxyisourate + H2O <=> 5-Hydroxy-2-oxo-4-ureido-2,5-dihydro-1H-imidazole-5-carboxylate (R06601, EC 3.5.2.17). Catalysed by 5-hydroxyisourate hydrolase: CIMG03697 (CIMG_13732).
4. 5-Hydroxy-2-oxo-4-ureido-2,5-dihydro-1H-imidazole-5-carboxylate => (S)-Allantoin. Reaction R06604. No gene is listed for this step.
5. (S)-Allantoin <=> Allantoate. (S)-Allantoin + H2O <=> Allantoate (R02425, EC 3.5.2.5). Catalysed by allantoinase: CIMG_01857.
6. Allantoate <=> Urea. Allantoate + H2O <=> (S)-Ureidoglycolate + Urea (R02422, EC 3.5.3.4). Catalysed by allantoicase: CIMG_03428.

Guanine ribonucleotide degradation, GMP => Urate (module M00959, partly present):
1. GMP => Guanosine. Reaction R01227. No gene is listed for this step.
2. Guanosine <=> Guanine. Guanosine + Orthophosphate <=> Guanine + alpha-D-Ribose 1-phosphate (R02147, EC 2.4.2.1). Catalysed by purine-nucleoside phosphorylase: CIMG_02566.
3. Guanine => Xanthine. Guanine + H2O <=> Xanthine + Ammonia (R01676, EC 3.5.4.3). Catalysed by guanine deaminase: CIMG_08451.
4. Xanthine => Urate. Reaction R02103 (CIMG_01495), as in step 7 of module M00958. Alternatively: Reaction R02107 (CIMG_01495), as in step 7 of module M00958.

Further reactions:
D-Ribose 5-phosphate => 5-Phospho-alpha-D-ribose 1-diphosphate. ATP + D-Ribose 5-phosphate <=> AMP + 5-Phospho-alpha-D-ribose 1-diphosphate (R01049, EC 2.7.6.1). Catalysed by ribose-phosphate pyrophosphokinase: CIMG_01481, CIMG03505 (CIMG_11136), CIMG_05468.
1-(5'-Phosphoribosyl)-5-amino-4-imidazolecarboxamide <=> 5-Amino-4-imidazolecarboxyamide. 1-(5'-Phosphoribosyl)-5-amino-4-imidazolecarboxamide + Diphosphate <=> 5-Amino-4-imidazolecarboxyamide + 5-Phospho-alpha-D-ribose 1-diphosphate (R04378, EC 2.4.2.7). Catalysed by adenine phosphoribosyltransferase: CIMG_07744.
Adenine <=> Deoxyadenosine. Deoxyadenosine + Orthophosphate <=> Adenine + 2-Deoxy-D-ribose 1-phosphate (R02557, EC 2.4.2.1). Catalysed by purine-nucleoside phosphorylase: CIMG_02566.
dAMP <=> dADP. ATP + dAMP <=> ADP + dADP (R01547, EC 2.7.4.3). Catalysed by adenylate kinase: CIMG_02525; adenylate kinase: CIMG_06363.
dAMP <=> Deoxyadenosine. dAMP + H2O <=> Deoxyadenosine + Orthophosphate (R02088, EC 3.1.3.89). Catalysed by 5'-deoxynucleotidase: CIMG_08139.
Deoxyadenosine => Deoxyinosine. Deoxyadenosine + H2O <=> Deoxyinosine + Ammonia (R02556, EC 3.5.4.4). Catalysed by adenosine deaminase CECR1: CIMG_04330, CIMG_01662.
Deoxyinosine <=> Hypoxanthine. Deoxyinosine + Orthophosphate <=> Hypoxanthine + 2-Deoxy-D-ribose 1-phosphate (R02748, EC 2.4.2.1). Catalysed by purine-nucleoside phosphorylase: CIMG_02566.
Adenine => 8-Hydroxyadenine. Adenine + NAD+ + H2O <=> 8-Hydroxyadenine + NADH + H+ (R12987, EC 1.17.1.4). Catalysed by xanthine dehydrogenase/oxidase: CIMG_01495.
8-Hydroxyadenine => 2,8-Dihydroxyadenine. 8-Hydroxyadenine + NAD+ + H2O <=> 2,8-Dihydroxyadenine + NADH + H+ (R12988, EC 1.17.1.4). Catalysed by xanthine dehydrogenase/oxidase: CIMG_01495.
8-Hydroxyadenine => 2,8-Dihydroxyadenine. 8-Hydroxyadenine + H2O + Oxygen <=> 2,8-Dihydroxyadenine + Hydrogen peroxide (R12990, EC 1.17.3.2). Catalysed by xanthine dehydrogenase/oxidase: CIMG_01495.
Adenine => 8-Hydroxyadenine. Adenine + H2O + Oxygen <=> 8-Hydroxyadenine + Hydrogen peroxide (R12989, EC 1.17.3.2). Catalysed by xanthine dehydrogenase/oxidase: CIMG_01495.
AMP <=> Adenine. AMP + Diphosphate <=> Adenine + 5-Phospho-alpha-D-ribose 1-diphosphate (R00190, EC 2.4.2.7). Catalysed by adenine phosphoribosyltransferase: CIMG_07744.
Adenosine <=> AMP. ATP + Adenosine <=> ADP + AMP (R00185, EC 2.7.1.20). Catalysed by adenosine kinase: CIMG_06031.
Adenosine <=> Adenine. Adenosine + Orthophosphate <=> Adenine + alpha-D-Ribose 1-phosphate (R01561, EC 2.4.2.1). Catalysed by purine-nucleoside phosphorylase: CIMG_02566.
Xanthosine <=> Xanthine. Xanthosine + Orthophosphate <=> Xanthine + alpha-D-Ribose 1-phosphate (R02297, EC 2.4.2.1). Catalysed by purine-nucleoside phosphorylase: CIMG_02566.
(S)-Ureidoglycolate <=> Urea + Glyoxylate. (S)-Ureidoglycolate <=> Glyoxylate + Urea (R00776, EC 4.3.2.3). Catalysed by ureidoglycolate lyase: CIMG_02178.
Urea => HCO3- + Ammonia. Urea + 2 H2O <=> HCO3- + 2 Ammonia (R13420, EC 3.5.1.5). Catalysed by urease: CIMG_04935.
ADP => AMP. ADP + H2O <=> AMP + Orthophosphate (R00122, EC 3.6.1.5). Catalysed by Golgi apyrase: CIMG_00679.
ADP => P1,P4-Bis(5'-adenosyl)tetraphosphate. ADP + ATP <=> Orthophosphate + P1,P4-Bis(5'-adenosyl)tetraphosphate (R00126, EC 2.7.7.53). Catalysed by sulfate adenylyltransferase (ADP) / ATP adenylyltransferase: CIMG_02169.
ATP => ADP. ATP + H2O <=> ADP + Orthophosphate (R00086, EC 3.6.1.5). Catalysed by Golgi apyrase: CIMG_00679.
ATP => 3',5'-Cyclic AMP. ATP <=> 3',5'-Cyclic AMP + Diphosphate (R00089, EC 4.6.1.1). Catalysed by adenylate cyclase: CIMG_01098.
3',5'-Cyclic AMP => AMP. 3',5'-Cyclic AMP + H2O <=> AMP (R00191, EC 3.1.4.17). Catalysed by 3',5'-cyclic-nucleotide phosphodiesterase: CIMG_04871.
GDP => GMP. GDP + H2O <=> GMP + Orthophosphate (R00328, EC 3.6.1.5). Catalysed by Golgi apyrase: CIMG_00679.
dGTP => dGMP. dGTP + H2O <=> dGMP + Diphosphate (R01855, EC 3.6.1.-). Catalysed by XTP/dITP diphosphohydrolase: CIMG_06362.
dGMP <=> Deoxyguanosine. dGMP + H2O <=> Deoxyguanosine + Orthophosphate (R01968, EC 3.1.3.89). Catalysed by 5'-deoxynucleotidase: CIMG_08139.
dGMP <=> dGDP. ATP + dGMP <=> ADP + dGDP (R02090, EC 2.7.4.8). Catalysed by guanylate kinase: CIMG_07197.
N6-Succino-2-amino-2'-deoxyadenylate => dZMP. N6-Succino-2-amino-2'-deoxyadenylate <=> dZMP + Fumarate (R12851, EC 4.3.2.2). Catalysed by adenylosuccinate lyase: CIMG_04195.
dZMP => dZDP. dZMP + ATP <=> dZDP + ADP (R12852, EC 2.7.4.8). Catalysed by guanylate kinase: CIMG_07197.
dZDP => dZTP. dZDP + ATP <=> dZTP + ADP (R12853, EC 2.7.4.6). Catalysed by nucleoside-diphosphate kinase: CIMG_06562.
Deoxyguanosine <=> Guanine. Deoxyguanosine + Orthophosphate <=> Guanine + 2-Deoxy-D-ribose 1-phosphate (R01969, EC 2.4.2.1). Catalysed by purine-nucleoside phosphorylase: CIMG_02566.
GTP => GDP. GTP + H2O <=> GDP + Orthophosphate (R00335, EC 3.6.1.5). Catalysed by Golgi apyrase: CIMG_00679.
Guanosine 3'-diphosphate 5'-triphosphate <=> Guanosine 3',5'-bis(diphosphate). Guanosine 3'-diphosphate 5'-triphosphate + H2O <=> Guanosine 3',5'-bis(diphosphate) + Orthophosphate (R03409, EC 3.6.1.11). Catalysed by exopolyphosphatase: CIMG_06554.
GTP => 3',5'-Cyclic GMP. GTP <=> 3',5'-Cyclic GMP + Diphosphate (R00434, EC 4.6.1.1). Catalysed by adenylate cyclase: CIMG_01098.
3',5'-Cyclic GMP => GMP. 3',5'-Cyclic GMP + H2O <=> GMP (R01234, EC 3.1.4.17). Catalysed by 3',5'-cyclic-nucleotide phosphodiesterase: CIMG_04871.
P1,P3-Bis(5'-adenosyl) triphosphate => ADP. P1,P3-Bis(5'-adenosyl) triphosphate + H2O <=> ADP + AMP (R00187, EC 3.6.1.29). Catalysed by bis(5'-adenosyl)-triphosphatase: CIMG08138 (CIMG_13261).
ITP => IDP. ITP + H2O <=> IDP + Orthophosphate (R00719, EC 3.6.1.5). Catalysed by Golgi apyrase: CIMG_00679.
IDP <=> ITP. ATP + IDP <=> ADP + ITP (R00722, EC 2.7.4.6). Catalysed by nucleoside-diphosphate kinase: CIMG_06562.
ITP => IMP. ITP + H2O <=> IMP + Diphosphate (R00720, EC 3.6.1.66). Catalysed by XTP/dITP diphosphohydrolase: CIMG_06362.
IDP => IMP. IDP + H2O <=> IMP + Orthophosphate (R00961, EC 3.6.1.5). Catalysed by Golgi apyrase: CIMG_00679.
ADP-ribose => D-Ribose 5-phosphate. ADP-ribose + H2O <=> AMP + D-Ribose 5-phosphate (R01054, EC 3.6.1.13, 3.6.1.-). Catalysed by ADP-ribose diphosphatase: CIMG_05958.
ADP-ribose => alpha-D-Ribose 1-phosphate. ADP-ribose + H2O <=> alpha-D-Ribose 1-phosphate + AMP (R01885, EC 3.6.1.21). Catalysed by ADP-sugar diphosphatase: CIMG_05959.
alpha-D-Ribose 1-phosphate <=> D-Ribose 5-phosphate (R01057, EC 5.4.2.2). Catalysed by phosphoglucomutase: CIMG_03640, CIMG_05512.
XTP => Xanthosine 5'-phosphate. XTP + H2O <=> Xanthosine 5'-phosphate + Diphosphate (R02720, EC 3.6.1.66). Catalysed by XTP/dITP diphosphohydrolase: CIMG_06362.
dIDP <=> dITP. ATP + dIDP <=> ADP + dITP (R03530, EC 2.7.4.6). Catalysed by nucleoside-diphosphate kinase: CIMG_06562.
dITP => 2'-Deoxyinosine 5'-phosphate. dITP + H2O <=> 2'-Deoxyinosine 5'-phosphate + Diphosphate (R03531, EC 3.6.1.66). Catalysed by XTP/dITP diphosphohydrolase: CIMG_06362.
Sulfate => Adenylyl sulfate. ATP + Sulfate <=> Diphosphate + Adenylyl sulfate (R00529, EC 2.7.7.4). Catalysed by sulfate adenylyltransferase: CIMG_00454.
Adenylyl sulfate => 3'-Phosphoadenylyl sulfate. ATP + Adenylyl sulfate <=> ADP + 3'-Phosphoadenylyl sulfate (R00509, EC 2.7.1.25). Catalysed by adenylylsulfate kinase: CIMG_06918.
Adenylyl sulfate => P1,P4-Bis(5'-adenosyl)tetraphosphate. Adenylyl sulfate + ATP <=> Sulfate + P1,P4-Bis(5'-adenosyl)tetraphosphate (R01618, EC 2.7.7.53). Catalysed by sulfate adenylyltransferase (ADP) / ATP adenylyltransferase: CIMG_02169.

Modules complete in this genome:
De novo purine biosynthesis, PRPP + glutamine => IMP (M00048)
Adenine ribonucleotide biosynthesis, IMP => ADP,ATP (M00049)
Guanine ribonucleotide biosynthesis, IMP => GDP,GTP (M00050)
Deoxyribonucleotide biosynthesis, ADP/GDP/CDP/UDP => dATP/dGTP/dCTP/dUTP (M00053)
PRPP biosynthesis, ribose-5P => PRPP (M00005)
Adenine ribonucleotide degradation, AMP => Urate (M00958)
